Organism: Nonomuraea soli. Proteins placed by automatic annotation (unreviewed entries).

Sub-pathway: UMP from uracil
Step 1 of 1: uracil phosphoribosyltransferase (EC 2.4.2.9). Genes: upp (HNR30_003229, A0A7W0CIS7)
  UMP + diphosphate = 5-phospho-alpha-D-ribose 1-diphosphate + uracil [RHEA:13017]

Pathway: UMP biosynthesis via salvage pathway (pyrimidine metabolism) in Nonomuraea soli.
